Organism: Grallaria varia. Proteins placed by automatic annotation (unreviewed entries).

Sub-pathway: GMP from XMP (L-Gln route)
Step 1 of 1: GMP synthase (glutamine-hydrolyzing) (EC 6.3.5.2). Genes: Gmps (GRAVAR_R01795, A0A7K8ZKB4)
  XMP + L-glutamine + ATP + H2O = GMP + L-glutamate + AMP + diphosphate + 2 H(+) [RHEA:11680]

Pathway: GMP biosynthesis (purine metabolism) in Grallaria varia.
